Pathway: Teichoic acid biosynthesis - Shewanella oneidensis
KEGG pathway son00552
Organism: Shewanella oneidensis (Prokaryotes > Bacteria > other Gammaproteobacteria > Shewanella)
Genes are placed on KEGG's reference pathway by orthology. The organism may not use every step.
Class: Metabolism > Glycan biosynthesis and metabolism

[Reactions]
  di-trans,poly-cis-Undecaprenyl diphosphate => di-trans,poly-cis-Undecaprenyl phosphate. di-trans,poly-cis-Undecaprenyl diphosphate + H2O <=> di-trans,poly-cis-Undecaprenyl phosphate + Orthophosphate (R05627, EC 3.6.1.27). Catalysed by undecaprenyl-diphosphatase: uppP (SO_1293), uppP (SO_4274); undecaprenyl-diphosphatase: SO_4195.
  UDP-N-acetyl-alpha-D-glucosamine => UDP-2-acetamido-4-dehydro-2,6-dideoxyglucose. UDP-N-acetyl-alpha-D-glucosamine <=> UDP-2-acetamido-4-dehydro-2,6-dideoxyglucose + H2O (R10266, EC 4.2.1.135). Catalysed by UDP-N-acetylglucosamine 4,6-dehydratase: wbfY (SO_3171).
